AMP biosynthesis via de novo pathway in Dankookia rubra

Class: Purine metabolism. Proteins placed by automatic annotation (unreviewed entries).

Sub-pathway: AMP from IMP
Step 1 of 2: adenylosuccinate synthase (EC 6.3.4.4). Genes: purA (E2C06_00855, A0A4R5QMM6)
  IMP + L-aspartate + GTP = N(6)-(1,2-dicarboxyethyl)-AMP + GDP + phosphate + 2 H(+) [RHEA:15753]
Step 2 of 2: adenylosuccinate lyase (EC 4.3.2.2). Genes: E2C06_22345 (A0A4R5QBY5)
  N(6)-(1,2-dicarboxyethyl)-AMP = fumarate + AMP [RHEA:16853]
  (2S)-2-[5-amino-1-(5-phospho-beta-D-ribosyl)imidazole-4-carboxamido]succinate = 5-amino-1-(5-phospho-beta-D-ribosyl)imidazole-4-carboxamide + fumarate [RHEA:23920]
